# AA58G00004 targets

Organism: Aethionema arabicum
Source: PlantRegMap
Method: promoter scan with the factor's binding motif, no further support

Genes with the motif in their promoter (142):
AA70G00006, AA13G00020, AA19G00429, AA54G00065, AA310G00003, AA70G00029, AA27G00181, AA57G00015, AA1G00063, AA40G00605, AA53G00707, AA52G00031, AA131G00065, AA54G00120, AA19G00337, AA163G00008, AA127G00015, AA32G00379, AA39G00463, AA55G00018, AA19G00331, AA21G00181, AA383G00001, AA386G00002, AA279G00004,
AA42G00014, AA52G00035, AA29G00207, AA87G00026, AA5G00065, AA22G00015, AA21G00157, AA43G00082, AA31G00679, AA198G00035, AA39G00373, AA114G00008, AA46G00044, AA771G00002, AA40G00275, AA296G00007, AA52G00022, AA93G00045, AA87G00034, AA31G00816, AA131G00056, AA296G00006, AA43G00106, AA15G00062, AA12G00047,
AA39G00352, AA163G00007, AA39G00772, AA22G00062, AA16G00125, AA32G00009, AA30G00107, AA2G00215, AA3G00164, AA53G00593, AA46G00032, AA75G00043, AA69G00043, AA32G00757, AA231G00004, AA21G00408, AA21G00258, AA80G00003, AA40G00272, AA39G00028, AA59G00002, AA32G01057, AA115G00001, AA21G00225, AA39G00618,
AA39G00391, AA21G00364, AA15G00049, AA53G01155, AA29G00206, AA168G00007, AA65G00074, AA26G00003, AA129G00012, AA18G00138, AA53G00658, AA42G00026, AA57G00040, AA4G00144, AA5G00090, AA27G00046, AA43G00012, AA53G00594, AA27G00177, AA395G00004, AA39G00072, AA26G00078, AA150G00007, AA272G00001, AA39G00094,
AA32G00872, AA5G00045, AA3G00170, AA31G00246, AA888G00001, AA105G00025, AA53G00207, AA21G00212, AA33G00297, AA53G00576, AA44G00364, AA127G00016, AA587G00002, AA67G00022, AA2236G00001, AA12G00128, AA53G01137, AA8G00263, AA40G00477, AA93G00031, AA26G00119, AA6G00295, AA33G00066, AA39G00459, AA20G00052,
AA39G00026, AA19G00340, AA244G00005, AA304G00006, AA32G00093, AA21G00100, AA57G00298, AA14G00047, AA3G00003, AA46G00146, AA61G00173, AA31G00140, AA44G00610, AA39G00462, AA108G00009, AA60G00133, AA89G00013
